Histidine biosynthesis in Rubinisphaera brasiliensis DSM 5305

Genome GCF_000165715.2 (Planctomycetota); 9 of 11 orthologous groups present.

- PrsA, Phosphoribosylpyrophosphate synthetase (COG0462; EC 2.7.6.1): PLABR_RS20175 (WP_013630314.1, 315 aa), PLABR_RS22600 (WP_245537989.1, 337 aa)
- HisG, ATP phosphoribosyltransferase (COG0040; EC 2.4.2.17): PLABR_RS09650 (WP_013628254.1, 292 aa)
- HisI1, Phosphoribosyl-AMP cyclohydrolase (COG0139; EC 3.5.4.19): PLABR_RS00820 (WP_013626533.1, 153 aa)
- HisA, Phosphoribosylformimino-5-aminoimidazole carboxamide ribonucleotide (ProFAR) isomerase (COG0106; EC 5.3.1.16): PLABR_RS17655 (WP_013629825.1, 247 aa)
- HisF, Imidazole glycerol-phosphate, synthase subunit (COG0107; EC 4.3.2.10): PLABR_RS03120 (WP_013626983.1, 259 aa)
- HisH, Imidazole glycerol-phosphate synthase, glutamine amidotransferase subunit (COG0118; EC 4.3.2.10): PLABR_RS17650 (WP_013629824.1, 202 aa)
- HisB2, Imidazole glycerol-phosphate dehydratase (COG0131; EC 4.2.1.19): PLABR_RS17005 (WP_013629693.1, 197 aa)
- HIS2, Histidinol phosphatase, PHP family (COG1387; EC 3.1.3.15): PLABR_RS22805 (WP_013630819.1, 584 aa)
- HisD, Histidinol dehydrogenase (COG0141; EC 1.1.1.23): PLABR_RS17765 (WP_013629847.1, 457 aa)
Not found in this genome: HisI2 (COG0140), HisB1/GmhB (COG0241)
